Organism: Mesorhizobium loti. Proteins placed by automatic annotation (unreviewed entries).

Sub-pathway: 1-deoxy-D-xylulose 5-phosphate from D-glyceraldehyde 3-phosphate and pyruvate
Step 1 of 1: 1-deoxy-D-xylulose-5-phosphate synthase (EC 2.2.1.7). Genes: dxs (AU467_20950, A0A117N3Y3), dxs (C8D77_102444, A0A8E2WEK4)
  D-glyceraldehyde 3-phosphate + pyruvate + H(+) = 1-deoxy-D-xylulose 5-phosphate + CO2 [RHEA:12605]

Pathway: 1-deoxy-D-xylulose 5-phosphate biosynthesis (metabolic intermediate biosynthesis) in Mesorhizobium loti.
